Organism: Gossypium barbadense. Proteins placed by automatic annotation (unreviewed entries).

Sub-pathway: L-homoserine from L-aspartate
Step 1 of 3: aspartate kinase (EC 2.7.2.4). Genes: ES319_D09G000300v1 (A0A5J5PXG5), ES319_D07G264500v1 (A0A5J5QVP0), ES319_A09G000900v1 (A0A5J5U8A8), ES319_A07G251000v1 (A0A5J5V837)
  L-aspartate + ATP = 4-phospho-L-aspartate + ADP [RHEA:23776]
Step 1 of 3: aspartate kinase (EC 2.7.2.4); homoserine dehydrogenase (EC 1.1.1.3). Genes: ES319_D08G276100v1 (A0A5J5QL59), ES319_A08G248000v1 (A0A5J5UWJ3)
  L-aspartate + ATP = 4-phospho-L-aspartate + ADP [RHEA:23776]
  L-homoserine + NADP(+) = L-aspartate 4-semialdehyde + NADPH + H(+) [RHEA:15761]
Step 2 of 3: aspartate-semialdehyde dehydrogenase (EC 1.2.1.11). Genes: ES319_D13G029200v1 (A0A2P5REH4), ES319_A12G164200v1 (A0A2P5W6S8), ES319_D12G175900v1 (A0A5J5P1U6), ES319_A13G028500v1 (A0A5J5SUG5)
  L-aspartate 4-semialdehyde + phosphate + NADP(+) = 4-phospho-L-aspartate + NADPH + H(+) [RHEA:24284]
Step 3 of 3: homoserine dehydrogenase (EC 1.1.1.3). Genes: ES319_A03G043700v1 (A0A2P5WSK4), ES319_D03G155800v1 (A0A5J5S5N2)
  L-homoserine + NADP(+) = L-aspartate 4-semialdehyde + NADPH + H(+) [RHEA:15761]

Sub-pathway: L-methionine from L-homocysteine (MetE route)
Step 1 of 1: 5-methyltetrahydropteroyltriglutamate--homocysteine S-methyltransferase (EC 2.1.1.14). Genes: ES319_A11G325400v1 (A0A2P5XM40), ES319_A13G180600v1 (A0A2P5XR01), ES319_A11G247300v1 (A0A2P5Y379), ES319_D13G117100v1 (A0A5J5NKU7), ES319_D13G191200v1 (A0A5J5NSY8), ES319_D11G261500v1 (A0A5J5PF81), ES319_D11G350600v1 (A0A5J5PJA5), ES319_D08G259800v1 (A0A5J5QKF2), ES319_D07G127700v1 (A0A5J5QS78), ES319_A13G113000v1 (A0A5J5SY89), ES319_A08G232300v1 (A0A5J5UVX5), ES319_A07G125400v1 (A0A5J5V2U3)
  5-methyltetrahydropteroyltri-L-glutamate + L-homocysteine = tetrahydropteroyltri-L-glutamate + L-methionine [RHEA:21196]

Not placed at a step:
Other members. Genes: ES319_A12G164200v1 (A0A5J5TB36)

Pathway: L-methionine biosynthesis via de novo pathway (amino-acid biosynthesis) in Gossypium barbadense.
